# Solute transport > channels > AMT family

Organism: Glycine max
Source: MapMan bin assignment (MapMan store resource 533)

Solute transport > channels > AMT family > ammonium transporter (AMT1) (5):
glyma.20g221400, AMT1.4, AMT1.3, AMT1.5, AMT1.2

Solute transport > channels > AMT family > ammonium transporter (AMT2/3) (10):
glyma.10g030800, AMT2.2, AMT2.1, AMT4.4, AMT4.3, AMT4.1, AMT2.3, AMT4.2, LOC112999382, AMT3.1

Identifier: 24.3.4
Parent bin: Solute transport > channels
Child terms with annotated genes: Solute transport > channels > AMT family > ammonium transporter (AMT1) (5); Solute transport > channels > AMT family > ammonium transporter (AMT2/3) (10)
